Organism: Actibacterium lipolyticum. Proteins placed by automatic annotation (unreviewed entries).

Sub-pathway: L-alanine and anthranilate from L-kynurenine
Step 1 of 1: kynureninase (EC 3.7.1.3). Genes: kynU (COL8621_01137, A0A238JVX5)
  L-kynurenine + H2O = anthranilate + L-alanine + H(+) [RHEA:16813]
  3-hydroxy-L-kynurenine + H2O = 3-hydroxyanthranilate + L-alanine + H(+) [RHEA:25143]

Pathway: L-kynurenine degradation (amino-acid degradation) in Actibacterium lipolyticum.
